# Terpenoid backbone biosynthesis - Hevea brasiliensis (rubber tree)
KEGG pathway hbr00900
Organism: Hevea brasiliensis (rubber tree) (Eukaryotes > Plants > Eudicots > Spurge family)
Genes are placed on KEGG's reference pathway by orthology. The organism may not use every step.
Class: Metabolism > Metabolism of terpenoids and polyketides

Terpenoids, also known as isoprenoids, are a large class of natural products consisting of isoprene (C5) units. There are two biosynthetic pathways, the mevalonate pathway and the non-mevalonate pathway or the MEP/DOXP pathway, for the terpenoid building blocks: isopentenyl diphosphate (IPP) and dimethylallyl diphosphate (DMAPP). The action of prenyltransferases then generates higher-order building blocks: geranyl diphosphate (GPP), farsenyl diphosphate (FPP), and geranylgeranyl diphosphate (GGPP), which are the precursors of monoterpenoids (C10), sesquiterpenoids (C15), and diterpenoids (C20), respectively. Condensation of these building blocks gives rise to the precursors of sterols (C30) and carotenoids (C40). The MEP/DOXP pathway is absent in higher animals and fungi, but in green plants the MEP/DOXP and mevalonate pathways co-exist in separate cellular compartments. The MEP/DOXP pathway, operating in the plastids, is responsible for the formation of essential oil monoterpenes and linalyl acetate, some sesquiterpenes, diterpenes, and carotenoids and phytol. The mevalonate pathway, operating in the cytosol, gives rise to triterpenes, sterols, and most sesquiterpenes.

C5 isoprenoid biosynthesis, non-mevalonate pathway (module M00096, complete in this genome):
(1) D-Glyceraldehyde 3-phosphate + Pyruvate <=> 1-Deoxy-D-xylulose 5-phosphate. Pyruvate + D-Glyceraldehyde 3-phosphate <=> 1-Deoxy-D-xylulose 5-phosphate + CO2 (R05636, EC 2.2.1.7). Catalysed by 1-deoxy-D-xylulose-5-phosphate synthase: 110654429, 110655489, 110670942, 110658845, 110654072, 110632596, 110632700, 110637308, 110637902, 110631942.
(2) 1-Deoxy-D-xylulose 5-phosphate => 2-C-Methyl-D-erythritol 4-phosphate. 2-C-Methyl-D-erythritol 4-phosphate + NADP+ <=> 1-Deoxy-D-xylulose 5-phosphate + NADPH + H+ (R05688, EC 1.1.1.267). Catalysed by 1-deoxy-D-xylulose-5-phosphate reductoisomerase: 110657095, 110643412.
(3) 2-C-Methyl-D-erythritol 4-phosphate => 4-(Cytidine 5'-diphospho)-2-C-methyl-D-erythritol. 2-C-Methyl-D-erythritol 4-phosphate + CTP <=> 4-(Cytidine 5'-diphospho)-2-C-methyl-D-erythritol + Diphosphate (R05633, EC 2.7.7.60). Catalysed by 2-C-methyl-D-erythritol 4-phosphate cytidylyltransferase: 110664624, 110637977.
(4) 4-(Cytidine 5'-diphospho)-2-C-methyl-D-erythritol => 2-Phospho-4-(cytidine 5'-diphospho)-2-C-methyl-D-erythritol. 4-(Cytidine 5'-diphospho)-2-C-methyl-D-erythritol + ATP <=> 2-Phospho-4-(cytidine 5'-diphospho)-2-C-methyl-D-erythritol + ADP (R05634, EC 2.7.1.148). Catalysed by 4-diphosphocytidyl-2-C-methyl-D-erythritol kinase: 110653318, 110662704.
(5) 2-Phospho-4-(cytidine 5'-diphospho)-2-C-methyl-D-erythritol => 2-C-Methyl-D-erythritol 2,4-cyclodiphosphate. 2-Phospho-4-(cytidine 5'-diphospho)-2-C-methyl-D-erythritol <=> 2-C-Methyl-D-erythritol 2,4-cyclodiphosphate + CMP (R05637, EC 4.6.1.12). Catalysed by 2-C-methyl-D-erythritol 2,4-cyclodiphosphate synthase: 110658471, 110656119.
(6) 2-C-Methyl-D-erythritol 2,4-cyclodiphosphate => 1-Hydroxy-2-methyl-2-butenyl 4-diphosphate. 2-C-Methyl-D-erythritol 2,4-cyclodiphosphate + 2 Reduced ferredoxin <=> 1-Hydroxy-2-methyl-2-butenyl 4-diphosphate + H2O + 2 Oxidized ferredoxin (R08689, EC 1.17.7.1). Catalysed by (E)-4-hydroxy-3-methylbut-2-enyl-diphosphate synthase: 110647537, 110631634. Alternatively: 1-Hydroxy-2-methyl-2-butenyl 4-diphosphate + H2O + Oxidized flavodoxin <=> 2-C-Methyl-D-erythritol 2,4-cyclodiphosphate + Reduced flavodoxin (R10859, EC 1.17.7.3). Catalysed by (E)-4-hydroxy-3-methylbut-2-enyl-diphosphate synthase: 110647537, 110631634.
(7) 1-Hydroxy-2-methyl-2-butenyl 4-diphosphate => Isopentenyl diphosphate. 1-Hydroxy-2-methyl-2-butenyl 4-diphosphate + 2 Reduced ferredoxin + 2 H+ <=> Isopentenyl diphosphate + 2 Oxidized ferredoxin + H2O (R05884, EC 1.17.7.4). Catalysed by 4-hydroxy-3-methylbut-2-en-1-yl diphosphate reductase: 110665086, 110635808.
(8) Isopentenyl diphosphate <=> Dimethylallyl diphosphate (R01123, EC 5.3.3.2). Catalysed by isopentenyl-diphosphate Delta-isomerase: 110659904, 110639102.

C5 isoprenoid biosynthesis, mevalonate pathway (module M00095, complete in this genome):
(1) Acetyl-CoA <=> Acetoacetyl-CoA. 2 Acetyl-CoA <=> CoA + Acetoacetyl-CoA (R00238, EC 2.3.1.9). Catalysed by acetyl-CoA C-acetyltransferase: 110647342, 110637243, 110641512.
(2) Acetoacetyl-CoA + Acetyl-CoA => (S)-3-Hydroxy-3-methylglutaryl-CoA. (S)-3-Hydroxy-3-methylglutaryl-CoA + CoA <=> Acetyl-CoA + H2O + Acetoacetyl-CoA (R01978, EC 2.3.3.10). Catalysed by hydroxymethylglutaryl-CoA synthase: 110654798, 110645064.
(3) (S)-3-Hydroxy-3-methylglutaryl-CoA => (R)-Mevalonate. (R)-Mevalonate + CoA + 2 NADP+ <=> (S)-3-Hydroxy-3-methylglutaryl-CoA + 2 NADPH + 2 H+ (R02082, EC 1.1.1.34). Catalysed by hydroxymethylglutaryl-CoA reductase (NADPH): 110669274, 110659189, 110666401, 110639682, 110632308.
(4) (R)-Mevalonate => (R)-5-Phosphomevalonate. ATP + (R)-Mevalonate <=> ADP + (R)-5-Phosphomevalonate (R02245, EC 2.7.1.36). Catalysed by mevalonate kinase: 110660320, 110667490, 110660269.
(5) (R)-5-Phosphomevalonate => (R)-5-Diphosphomevalonate. ATP + (R)-5-Phosphomevalonate <=> ADP + (R)-5-Diphosphomevalonate (R03245, EC 2.7.4.2). Catalysed by phosphomevalonate kinase: 110643993, 110643326.
(6) (R)-5-Diphosphomevalonate => Isopentenyl diphosphate. ATP + (R)-5-Diphosphomevalonate <=> ADP + Orthophosphate + Isopentenyl diphosphate + CO2 (R01121, EC 4.1.1.33). Catalysed by diphosphomevalonate decarboxylase: 110653025, 110634581.
(7) Isopentenyl diphosphate <=> Dimethylallyl diphosphate. Reaction R01123 (110659904, 110639102), as in step 8 of module M00096.

C10-C20 isoprenoid biosynthesis, bacteria (module M00364, complete in this genome):
(1) Dimethylallyl diphosphate + Isopentenyl diphosphate => Geranyl diphosphate. Dimethylallyl diphosphate + Isopentenyl diphosphate <=> Diphosphate + Geranyl diphosphate (R01658, EC 2.5.1.1). Catalysed by farnesyl diphosphate synthase: 110658887, 110669040, 110639874; geranylgeranyl diphosphate synthase, type II: 110671388, 110673468, 110657487, 110635586, 110640098; geranyl diphosphate synthase: 110661947, 110645753, 110661938.
(2) Geranyl diphosphate + Isopentenyl diphosphate => trans,trans-Farnesyl diphosphate. Geranyl diphosphate + Isopentenyl diphosphate <=> Diphosphate + trans,trans-Farnesyl diphosphate (R02003, EC 2.5.1.10). Catalysed by farnesyl diphosphate synthase: 110658887, 110669040, 110639874; geranylgeranyl diphosphate synthase, type II: 110671388, 110673468, 110657487, 110635586, 110640098.
(3) trans,trans-Farnesyl diphosphate + Isopentenyl diphosphate => Geranylgeranyl diphosphate. trans,trans-Farnesyl diphosphate + Isopentenyl diphosphate <=> Diphosphate + Geranylgeranyl diphosphate (R02061, EC 2.5.1.29). Catalysed by geranylgeranyl diphosphate synthase, type II: 110671388, 110673468, 110657487, 110635586, 110640098.

Further reactions:
- Isopentenyl phosphate => Isopentenyl diphosphate. ATP + Isopentenyl phosphate <=> ADP + Isopentenyl diphosphate (R10093, EC 2.7.4.26). Catalysed by isopentenyl phosphate kinase: 110643207.
- Dimethylallyl diphosphate => Isoprene. Dimethylallyl diphosphate <=> Isoprene + Diphosphate (R08199, EC 4.2.3.27). Catalysed by isoprene synthase: 110651136, 110634890.
- 1-Hydroxy-2-methyl-2-butenyl 4-diphosphate => Dimethylallyl diphosphate. Dimethylallyl diphosphate + 2 Oxidized ferredoxin + H2O <=> 1-Hydroxy-2-methyl-2-butenyl 4-diphosphate + 2 Reduced ferredoxin + 2 H+ (R08210, EC 1.17.7.4). Catalysed by 4-hydroxy-3-methylbut-2-en-1-yl diphosphate reductase: 110665086, 110635808.
- Geranyl diphosphate => all-trans-Nonaprenyl diphosphate. Geranyl diphosphate + 7 Isopentenyl diphosphate <=> all-trans-Nonaprenyl diphosphate + 7 Diphosphate (R09250, EC 2.5.1.84). Catalysed by all-trans-nonaprenyl-diphosphate synthase: 110661949, 110646978.
- trans,trans-Farnesyl diphosphate => ditrans,polycis-Polyprenyl diphosphate. trans,trans-Farnesyl diphosphate + n Isopentenyl diphosphate <=> ditrans,polycis-Polyprenyl diphosphate + n Diphosphate (R05556, EC 2.5.1.87). Catalysed by ditrans,polycis-polyprenyl diphosphate synthase: 110649060, 110650495, 110667932, 110667933, 110649413, 110651635, 110668032, 110647596, 110638376, 110636608, 110638719, 110638730.
- (2E,6E)-Farnesol => trans,trans-Farnesyl phosphate. (2E,6E)-Farnesol + CTP <=> trans,trans-Farnesyl phosphate + CDP (R09849, EC 2.7.1.216). Catalysed by farnesol kinase: 110634309.
- trans,trans-Farnesyl diphosphate => S-Farnesyl protein. trans,trans-Farnesyl diphosphate + Protein-cysteine <=> S-Farnesyl protein + Diphosphate (R09844, EC 2.5.1.58). Catalysed by protein farnesyltransferase subunit beta: 110657557; protein farnesyltransferase/geranylgeranyltransferase type-1 subunit alpha: 110647353, 110657017, 110645010, 110652629.
- S-Farnesyl protein => Protein C-terminal S-farnesyl-L-cysteine. S-Farnesyl protein + H2O <=> Protein C-terminal S-farnesyl-L-cysteine + Peptide (R09845, EC 3.4.24.84). Catalysed by STE24 endopeptidase: 110638017; intramembrane prenyl-peptidase: 110657233.
- Protein C-terminal S-farnesyl-L-cysteine => Protein C-terminal S-farnesyl-L-cysteine methyl ester. S-Adenosyl-L-methionine + Protein C-terminal S-farnesyl-L-cysteine <=> S-Adenosyl-L-homocysteine + Protein C-terminal S-farnesyl-L-cysteine methyl ester (R04496, EC 2.1.1.100). Catalysed by protein-S-isoprenylcysteine O-methyltransferase: 110649076, 110655103.
- Protein C-terminal S-farnesyl-L-cysteine methyl ester => Protein C-terminal S-farnesyl-L-cysteine. Protein C-terminal S-farnesyl-L-cysteine + Methanol <=> Protein C-terminal S-farnesyl-L-cysteine methyl ester + H2O (R09846, EC 3.1.1.-). Catalysed by prenylcysteine alpha-carboxyl methylesterase: 110656698, 110671609.
- Farnesylcysteine => 2-trans,6-trans-Farnesal. Farnesylcysteine + Oxygen + H2O <=> 2-trans,6-trans-Farnesal + L-Cysteine + Hydrogen peroxide (R09562, EC 1.8.3.5, 1.8.3.6). Catalysed by prenylcysteine oxidase / farnesylcysteine lyase: 110666793.
- (2E,6E)-Farnesol <=> 2-trans,6-trans-Farnesal. (2E,6E)-Farnesol + NAD+ <=> 2-trans,6-trans-Farnesal + NADH + H+ (R10412, EC 1.1.1.354). Catalysed by NAD+-dependent farnesol dehydrogenase: 110664353.
- Geranylgeranyl diphosphate => Phytyl diphosphate. Geranylgeranyl diphosphate + 3 H+ + 3 NADPH <=> Phytyl diphosphate + 3 NADP+ (R02063, EC 1.3.1.83). Catalysed by geranylgeranyl diphosphate/geranylgeranyl-bacteriochlorophyllide a reductase: 110655724, 110650769, 110655700.
- Geranylgeranyl diphosphate => all-trans-Nonaprenyl diphosphate. Geranylgeranyl diphosphate + 5 Isopentenyl diphosphate <=> all-trans-Nonaprenyl diphosphate + 5 Diphosphate (R09251, EC 2.5.1.85). Catalysed by all-trans-nonaprenyl-diphosphate synthase: 110661949, 110646978.

Modules complete in this genome:
- C10-C20 isoprenoid biosynthesis, bacteria (M00364)
- C10-C20 isoprenoid biosynthesis, plants (M00366)
- C5 isoprenoid biosynthesis, mevalonate pathway (M00095)
- C5 isoprenoid biosynthesis, non-mevalonate pathway (M00096)
